A KEGG organism pathway
Organism: Halyomorpha halys (brown marmorated stink bug) (Eukaryotes > Animals > Insects > other Insecta)
The steps and any description are KEGG's general ones. This genome's genes are matched to them by orthology.

[Reaction sequence 1]
(1) D-Mannose => D-Mannose 6-phosphate. ATP + D-Mannose <=> ADP + D-Mannose 6-phosphate (R01326, EC 2.7.1.1). Catalysed by hexokinase: Hex-A (106680585), 106684594, 106684597, 106684904.
(2) D-Mannose 6-phosphate <=> D-Mannose 1-phosphate (R01818, EC 5.4.2.8). Catalysed by phosphomannomutase: Pmm2 (106680084).
(3) D-Mannose 1-phosphate => GDP-mannose. GTP + D-Mannose 1-phosphate <=> Diphosphate + GDP-mannose (R00885, EC 2.7.7.13). Catalysed by mannose-1-phosphate guanylyltransferase: Gmppb (106682719), Gmppa (106685202).

[Reaction sequence 2]
(1) GDP-mannose => GDP-4-dehydro-6-deoxy-D-mannose. GDP-mannose <=> GDP-4-dehydro-6-deoxy-D-mannose + H2O (R00888, EC 4.2.1.47). Catalysed by GDPmannose 4,6-dehydratase: Gmd (106688064).
(2) GDP-4-dehydro-6-deoxy-D-mannose => GDP-L-fucose. GDP-L-fucose + NADP+ <=> GDP-4-dehydro-6-deoxy-D-mannose + NADPH + H+ (R05692, EC 1.1.1.271). Catalysed by GDP-L-fucose synthase: Gmer (106692767).

[Further reactions]
* D-Fructose 6-phosphate <=> D-Mannose 6-phosphate. D-Mannose 6-phosphate <=> D-Fructose 6-phosphate (R00772, EC 5.3.1.8). Catalysed by mannose-6-phosphate isomerase: 106680669, 106686100, 106686101, 106686103, 106686106, 106687461.
* D-Fructose => D-Fructose 6-phosphate. ATP + D-Fructose <=> ADP + D-Fructose 6-phosphate (R00760, EC 2.7.1.1). Catalysed by hexokinase: Hex-A, 106684594, 106684597, 106684904.
* D-Fructose 6-phosphate => D-Fructose 1,6-bisphosphate. ATP + D-Fructose 6-phosphate <=> ADP + D-Fructose 1,6-bisphosphate (R00756, EC 2.7.1.11). Catalysed by 6-phosphofructokinase 1: Pfk (106687985).
* D-Fructose 1,6-bisphosphate => D-Fructose 6-phosphate. D-Fructose 1,6-bisphosphate + H2O <=> D-Fructose 6-phosphate + Orthophosphate (R00762, EC 3.1.3.11). Catalysed by fructose-1,6-bisphosphatase I: 106692367, 106692371, 106692375, 106692386, 106692387.
* D-Fructose 1,6-bisphosphate <=> D-Glyceraldehyde 3-phosphate. D-Fructose 1,6-bisphosphate <=> Glycerone phosphate + D-Glyceraldehyde 3-phosphate (R01068, EC 4.1.2.13). Catalysed by fructose-bisphosphate aldolase, class I: Ald1 (106686245), 106688151, 106690996, 106691417.
* D-Glyceraldehyde 3-phosphate <=> Glycerone phosphate (R01015, EC 5.3.1.1). Catalysed by triosephosphate isomerase (TIM): 106677109, Tpi (106678651).
* beta-D-Fructose 2,6-bisphosphate => D-Fructose 6-phosphate. beta-D-Fructose 2,6-bisphosphate + H2O <=> D-Fructose 6-phosphate + Orthophosphate (R00763, EC 3.1.3.46). Catalysed by 6-phosphofructo-2-kinase / fructose-2,6-biphosphatase 2: Pfrx (106679369), 106686718.
* D-Fructose => D-Fructose 1-phosphate. ATP + D-Fructose <=> ADP + D-Fructose 1-phosphate (R00866, EC 2.7.1.3). Catalysed by ketohexokinase: 106692469.
* D-Fructose 1-phosphate <=> Glycerone phosphate + D-Glyceraldehyde (R02568, EC 4.1.2.13). Catalysed by fructose-bisphosphate aldolase, class I: Ald1, 106688151, 106690996, 106691417.
* 1,4-beta-D-Mannan => D-Mannose. 1,4-beta-D-Mannan + (n-1) H2O <=> n D-Mannose (R01332, EC 3.2.1.78). Catalysed by mannan endo-1,4-beta-mannosidase: 106689092, 106689093, 106689094, 106689096, 106689097, 106689100, 106689101, 106689102, 106689103.
* L-Fuconate => 2-Dehydro-3-deoxy-L-fuconate. L-Fuconate <=> 2-Dehydro-3-deoxy-L-fuconate + H2O (R03688, EC 4.2.1.68). Catalysed by L-fuconate dehydratase: 106688362.

This pathway is Fructose and mannose metabolism - Halyomorpha halys (brown marmorated stink bug).
KEGG pathway hhal00051
Class: Metabolism > Carbohydrate metabolism

[Modules complete in this genome]
* GDP-L-Fuc biosynthesis, GDP-Man => GDP-L-Fuc (M01016)
* GDP-Man biosynthesis, Man => GDP-Man (M01015)
* GDP-Man biosynthesis, Fru-6P => GDP-Man (M01000)
